A KEGG organism pathway
Organism: Elizabethkingia miricola (Prokaryotes > Bacteria > Bacteroidota > Elizabethkingia)
Projected from a reference pathway through KEGG orthologs, so not all of it need apply to this organism.

Reactions
  3-Oxopropanoate => Acetyl-CoA. 3-Oxopropanoate + CoA + NAD+ <=> Acetyl-CoA + CO2 + NADH + H+ (R00705, EC 1.2.1.18, 1.2.1.27). Catalysed by malonate-semialdehyde dehydrogenase (acetylating) / methylmalonate-semialdehyde dehydrogenase: mmsA (VO54_03581).
  3-Oxopropanoate => Acetyl-CoA. 3-Oxopropanoate + CoA + NADP+ <=> Acetyl-CoA + CO2 + NADPH + H+ (R00706, EC 1.2.1.18). Catalysed by malonate-semialdehyde dehydrogenase (acetylating) / methylmalonate-semialdehyde dehydrogenase: mmsA.
  beta-Alanine => Pantothenate. ATP + (R)-Pantoate + beta-Alanine <=> AMP + Diphosphate + Pantothenate (R02473, EC 6.3.2.1). Catalysed by pantoate--beta-alanine ligase: panC (VO54_03369).
  L-Aspartate => beta-Alanine. L-Aspartate <=> beta-Alanine + CO2 (R00489, EC 4.1.1.11). Catalysed by aspartate 1-decarboxylase: panD (VO54_02117).
  3-Ureidopropionate <=> beta-Alanine. 3-Ureidopropionate + H2O <=> beta-Alanine + CO2 + Ammonia (R00905, EC 3.5.1.6). Catalysed by beta-ureidopropionase: ramA_2 (VO54_00776).
  3-Aminopropanal => beta-Alanine. 3-Aminopropanal + NAD+ + H2O <=> beta-Alanine + NADH + H+ (R00904, EC 1.2.1.3). Catalysed by aldehyde dehydrogenase (NAD+): alkH (VO54_01072).
  4-Aminobutyraldehyde => 4-Aminobutanoate. 4-Aminobutyraldehyde + NAD+ + H2O <=> 4-Aminobutanoate + NADH + H+ (R02549, EC 1.2.1.3). Catalysed by aldehyde dehydrogenase (NAD+): alkH.

The pathway described above: beta-Alanine metabolism - Elizabethkingia miricola
KEGG pathway elb00410
Class: Metabolism > Metabolism of other amino acids
